Translation factors in Pyruvatibacter mobilis CGMCC 1.15125

Genome GCF_012848855.1 (Alphaproteobacteria); 10 of 21 orthologous groups present.

- TufA, Translation elongation factor EF-Tu, a GTPase (COG0050): HG718_RS04985 (WP_170080183.1, 396 aa)
- Pth, Peptidyl-tRNA hydrolase (COG0193; EC 3.1.1.29): HG718_RS02720 (WP_160589015.1, 218 aa)
- PrfA, Protein chain release factor RF1 (COG0216): HG718_RS01085 (WP_160586678.1, 361 aa)
- Efp, Translation elongation factor P (EF-P)/translation initiation factor 5A (eIF-5A) (COG0231): HG718_RS01950 (WP_027841007.1, 188 aa)
- Tsf, Translation elongation factor EF-Ts (COG0264): HG718_RS07595 (WP_160587567.1, 308 aa)
- InfC, Translation initiation factor IF-3 (COG0290): HG718_RS12340 (WP_027838421.1, 173 aa)
- InfA, Translation initiation factor IF-1 (COG0361): HG718_RS10925 (WP_027841141.1, 72 aa)
- FusA, Translation elongation factor EF-G, a GTPase (COG0480): HG718_RS05055 (WP_160589074.1, 692 aa)
- InfB, Translation initiation factor IF-2, a GTPase (COG0532): HG718_RS13120 (WP_160587076.1, 895 aa)
- PrfB, Protein chain release factor PrfB (COG1186): HG718_RS08035 (WP_188658405.1, 377 aa)
Not found in this genome: SUI1 (COG0023), SUI2 (COG1093), GCD2 (COG1184), eRF1 (COG1503), GCD7 (COG1601), TIF6 (COG1976), EFB1 (COG2092), SelB (COG3276), PrfC (COG4108), TEF1 (COG5256), GCD11 (COG5257)
